Organism: Mus musculus (translated from human by orthology)
Evidence: text mining, prediction, high-throughput screens or automatic expansion of pathway diagrams; not curated as such by hand

Text-mined or predicted regulation:
Transcription factors without a cited paper, each regulates transcription of [this gene product]: Cebpa [HOCOMOCO, PAZAR, DoRothEA confidence C]; Ctcf, Egr1, Fos, Prdm14, Znf263 [PAZAR, DoRothEA confidence D]

Target: Tsga10ip
Identifier: A0A494BAR6